Organism: Colletotrichum orchidophilum. Proteins placed by automatic annotation (unreviewed entries).

Other members. Genes: CORC01_06673 (A0A1G4B9B8)

Pathway: L-alanine degradation via transaminase pathway (amino-acid degradation) in Colletotrichum orchidophilum.
